Organism: Utricularia gibba
Source: MapMan bin assignment (PLAZA 5.0)

Subgroup 1 (7):
unitig_899.g15233, unitig_8.g3526, unitig_8.g4705, unitig_62.g23753, unitig_22.g6019, unitig_746.g26751, unitig_26.g8971

Subgroup 2 (4):
unitig_0.g2571, unitig_37.g12717, unitig_46.g18452, unitig_88.g27688

MapMan bin: Protein modification > phosphorylation > CK protein kinase superfamily
Identifier: 18.4.4
Parent bin: Protein modification > phosphorylation
Child terms with annotated genes: Protein modification > phosphorylation > CK protein kinase superfamily > protein kinase (CKL) (7); Protein modification > phosphorylation > CK protein kinase superfamily > protein kinase (MLK) (4)
